Organism: Streptococcus pasteurianus ATCC 43144. Proteins placed by automatic annotation (unreviewed entries).

Sub-pathway: acetyl-CoA from acetate
Step 1 of 2: acetate kinase (EC 2.7.2.1). Genes: ackA (SGPB_0094, F5X491)
  acetate + ATP = acetyl phosphate + ADP [RHEA:11352]

Pathway: acetyl-CoA biosynthesis (metabolic intermediate biosynthesis) in Streptococcus pasteurianus ATCC 43144.
